Purine nucleoside salvage in Cellulomonas cellasea

Class: Purine metabolism. Proteins placed by automatic annotation (unreviewed entries).

Member: purine-nucleoside phosphorylase (EC 2.4.2.1). Genes: CCE01nite_34960 (A0A4Y3L082)
  a purine 2'-deoxy-D-ribonucleoside + phosphate = a purine nucleobase + 2-deoxy-alpha-D-ribose 1-phosphate [RHEA:36431]
